Pentose and glucuronate interconversions - Gordonia polyisoprenivorans
KEGG pathway gpo00040
Organism: Gordonia polyisoprenivorans (Prokaryotes > Bacteria > Actinomycetota > Gordonia)
Projected from a reference pathway through KEGG orthologs, so not all of it need apply to this organism.
Class: Metabolism > Carbohydrate metabolism

Reactions
  UDP-glucose <=> UDP-glucuronate. UDP-glucose + H2O + 2 NAD+ <=> UDP-glucuronate + 2 NADH + 2 H+ (R00286, EC 1.1.1.22). Catalysed by UDPglucose 6-dehydrogenase: ugd1 (GPOL_c11130), ugd2 (GPOL_c46360).
  Xylitol <=> D-Xylulose. Xylitol + NAD+ <=> D-Xylulose + NADH + H+ (R01896, EC 1.1.1.14). Catalysed by L-iditol 2-dehydrogenase: GPOL_c45100.
  D-Xylulose <=> D-Xylulose 5-phosphate. ATP + D-Xylulose <=> ADP + D-Xylulose 5-phosphate (R01639, EC 2.7.1.17). Catalysed by xylulokinase: GPOL_c10000, xylB (GPOL_c45120).
  D-Glucose 1-phosphate => UDP-glucose. UTP + D-Glucose 1-phosphate <=> Diphosphate + UDP-glucose (R00289, EC 2.7.7.9). Catalysed by UTP--glucose-1-phosphate uridylyltransferase: GPOL_c12500.
  L-Xylulose <=> L-Xylulose 1-phosphate. ATP + L-Xylulose <=> ADP + L-Xylulose 1-phosphate (R01902, EC 2.7.1.5). Catalysed by rhamnulokinase: GPOL_c02340.
  L-Xylulose <=> L-Lyxose (R01906, EC 5.3.1.-). Catalysed by L-rhamnose isomerase / sugar isomerase: GPOL_c02360.
  2,5-Dioxopentanoate => 2-Oxoglutarate. 2,5-Dioxopentanoate + NADP+ + H2O <=> 2-Oxoglutarate + NADPH + H+ (R00264, EC 1.2.1.26). Catalysed by 2,5-dioxopentanoate dehydrogenase: GPOL_c46910.
  D-Ribulose 5-phosphate <=> D-Xylulose 5-phosphate (R01529, EC 5.1.3.1). Catalysed by ribulose-phosphate 3-epimerase: rpe (GPOL_c22620).
  D-Ribulose 1-phosphate <=> Glycerone phosphate + Glycolaldehyde (R12696, EC 4.1.2.17). Catalysed by L-fuculose-phosphate aldolase: GPOL_c34370, GPOL_c46110.
